MapMan bin: Vesicle trafficking > post-Golgi trafficking > vesicle tethering > RAB-GTPase activities > H-class RAB GTPase
Species: Chenopodium quinoa
Database: MapMan bin assignment (PLAZA 5.0)
Identifier: 22.3.4.1.8
Parent bin: Vesicle trafficking > post-Golgi trafficking > vesicle tethering > RAB-GTPase activities

Genes assigned to this bin (3):
- LOC110732466 (ras-related protein RABH1b)
- LOC110730248 (ras-related protein RABH1b)
- LOC110682212 (ras-related protein RABH1e-like)
